MapMan bin: RNA biosynthesis > organelle machinery > RNA polymerase activities > plastid-encoded RNA polymerase (PEP) complex > regulatory co-factor components
Species: Aegilops tauschii
Database: MapMan bin assignment (PLAZA 5.0)
Identifier: 15.6.1.2.3
Parent bin: RNA biosynthesis > organelle machinery > RNA polymerase activities > plastid-encoded RNA polymerase (PEP) complex
Child terms with annotated genes: RNA biosynthesis > organelle machinery > RNA polymerase activities > plastid-encoded RNA polymerase (PEP) complex > regulatory co-factor components > component TAC5 (1); RNA biosynthesis > organelle machinery > RNA polymerase activities > plastid-encoded RNA polymerase (PEP) complex > regulatory co-factor components > FSD2-interacting component PRDA1 (1); RNA biosynthesis > organelle machinery > RNA polymerase activities > plastid-encoded RNA polymerase (PEP) complex > regulatory co-factor components > component TAC7 (1); RNA biosynthesis > organelle machinery > RNA polymerase activities > plastid-encoded RNA polymerase (PEP) complex > regulatory co-factor components > component TAC9 (1); RNA biosynthesis > organelle machinery > RNA polymerase activities > plastid-encoded RNA polymerase (PEP) complex > regulatory co-factor components > component TAC13 (1); RNA biosynthesis > organelle machinery > RNA polymerase activities > plastid-encoded RNA polymerase (PEP) complex > regulatory co-factor components > component TAC16 (1); RNA biosynthesis > organelle machinery > RNA polymerase activities > plastid-encoded RNA polymerase (PEP) complex > regulatory co-factor components > component TAC17 (2); RNA biosynthesis > organelle machinery > RNA polymerase activities > plastid-encoded RNA polymerase (PEP) complex > regulatory co-factor components > component TAC18 (1); RNA biosynthesis > organelle machinery > RNA polymerase activities > plastid-encoded RNA polymerase (PEP) complex > regulatory co-factor components > component PRIN2 (1)

RNA biosynthesis > organelle machinery > RNA polymerase activities > plastid-encoded RNA polymerase (PEP) complex > regulatory co-factor components > component TAC5 (1):
AET2Gv20856400

RNA biosynthesis > organelle machinery > RNA polymerase activities > plastid-encoded RNA polymerase (PEP) complex > regulatory co-factor components > FSD2-interacting component PRDA1 (1):
AET5Gv20181700

RNA biosynthesis > organelle machinery > RNA polymerase activities > plastid-encoded RNA polymerase (PEP) complex > regulatory co-factor components > component TAC7 (1):
- AET3Gv20617900

RNA biosynthesis > organelle machinery > RNA polymerase activities > plastid-encoded RNA polymerase (PEP) complex > regulatory co-factor components > component TAC9 (1):
- AET3Gv21117900

RNA biosynthesis > organelle machinery > RNA polymerase activities > plastid-encoded RNA polymerase (PEP) complex > regulatory co-factor components > component TAC13 (1):
- AET5Gv21121500

RNA biosynthesis > organelle machinery > RNA polymerase activities > plastid-encoded RNA polymerase (PEP) complex > regulatory co-factor components > component TAC16 (1):
- AET3Gv20623000

RNA biosynthesis > organelle machinery > RNA polymerase activities > plastid-encoded RNA polymerase (PEP) complex > regulatory co-factor components > component TAC17 (2):
- AET6Gv20904700
- AET2Gv20970500

RNA biosynthesis > organelle machinery > RNA polymerase activities > plastid-encoded RNA polymerase (PEP) complex > regulatory co-factor components > component TAC18 (1):
- AET1Gv20510600

RNA biosynthesis > organelle machinery > RNA polymerase activities > plastid-encoded RNA polymerase (PEP) complex > regulatory co-factor components > component PRIN2 (1):
AET5Gv20490500
